Organism: Nocardioides luti. Proteins placed by automatic annotation (unreviewed entries).

Sub-pathway: betaine aldehyde from choline (cytochrome c reductase route)
Step 1 of 1: choline dehydrogenase (EC 1.1.99.1). Genes: betA (H5V45_09315, A0A7X0VAE9)
  choline + A = betaine aldehyde + AH2 [RHEA:17433]

Pathway: betaine biosynthesis via choline pathway (amine and polyamine biosynthesis) in Nocardioides luti.
